One subsystem of Gut microbiome atlas model msp_1123, a genome-scale metabolic model of unclassified Lachnospiraceae (metagenomic species pangenome msp_1123): 4 reactions.
The model file names no subsystems; reactions are grouped by the subsystem or pathway that their identifiers have in BiGG, VMH, KEGG or MetaCyc, so a group may be only a fragment of its pathway.

- NADH + H+ + 7alpha-Hydroxy-5beta-cholestan-3-one => NAD + 5beta-Cholestane-3alpha,7alpha-diol in the cytosol. 3alpha,7alpha-Dihydroxy-5beta-cholestane:NAD+ oxidoreductase (EC 1.1.1.50, 1.1.1.53), no gene assigned.
- NADPH + H+ + 7alpha-Hydroxy-5beta-cholestan-3-one => NADP + 5beta-Cholestane-3alpha,7alpha-diol in the cytosol. 3alpha,7alpha-Dihydroxy-5beta-cholestane:NADP+ oxidoreductase (EC 1.1.1.50, 1.1.1.53), no gene assigned.
- NADH + H+ + 7alpha,12alpha-Dihydroxy-5beta-cholestan-3-one => NAD + 3alpha,7alpha,12alpha-Trihydroxycoprostane in the cytosol. 3alpha,7alpha,12alpha-Trihydroxy-5beta-cholestane:NAD+ (EC 1.1.1.50, 1.1.1.53), no gene assigned.
- NADPH + H+ + 7alpha,12alpha-Dihydroxy-5beta-cholestan-3-one => NADP + 3alpha,7alpha,12alpha-Trihydroxycoprostane in the cytosol. 3alpha,7alpha,12alpha-Trihydroxy-5beta-cholestane:NADP+ (EC 1.1.1.50, 1.1.1.53), no gene assigned.

Subsystem: Primary bile acid biosynthesis